Pyrimidine synthesis in Candidatus Saccharimonas aalborgensis
Subsystem of AGORA2 Candidatus Saccharimonas aalborgensis, a genome-scale metabolic model of Candidatus Saccharimonas aalborgensis, version 2.01. It holds 4 reactions and 5 genes.

1. CTP Synthase (Glutamine) (CTPS2), EC 6.3.4.2
   ATP + L-glutamine + Water + UTP => ADP + CTP + L-glutamate + 2 proton + hydrogenphosphate  (cytosol)
   Genes: Candidatus_Saccharimonas_aalborgensis.RAST.CDS.578

2. dihydoorotic acid dehydrogenase (quinone8) (DHORD2), EC 1.3.5.2
   (S)-dihydroorotate + Ubiquinone-8 => Orotate + Ubiquinol-8  (cytosol)
   Genes: Candidatus_Saccharimonas_aalborgensis.RAST.CDS.763

3. dihydroorotic acid (menaquinone-8) (DHORD5), EC 1.3.5.2
   (S)-dihydroorotate + Menaquinone 8 => Menaquinol 8 + Orotate  (cytosol)
   Genes: Candidatus_Saccharimonas_aalborgensis.RAST.CDS.763

4. yUMP synthetase (YUMPS), EC 4.2.1.70
   alpha-D-Ribose 5-phosphate + uracil <=> Water + Pseudouridine 5-phosphate  (cytosol)
   Genes: (Candidatus_Saccharimonas_aalborgensis.RAST.CDS.621 and unknown genes and Candidatus_Saccharimonas_aalborgensis.RAST.CDS.844 and Candidatus_Saccharimonas_aalborgensis.RAST.CDS.999 and unknown genes